Organism: Arabidopsis thaliana
Source: MapMan bin assignment (PLAZA 5.0)

Genes assigned to this bin (2):
- AT1G67580 (Protein kinase superfamily protein)
- AT5G63370 (Protein kinase superfamily protein)

MapMan bin: Cell cycle organisation > cell cycle control > cyclin-dependent regulation > cyclin-dependent protein kinase complex > catalytic component CDKG
Identifier: 13.1.1.2.7
Parent bin: Cell cycle organisation > cell cycle control > cyclin-dependent regulation > cyclin-dependent protein kinase complex
